L-threonine biosynthesis in Litorimonas taeanensis

Class: Amino-acid biosynthesis. Proteins placed by automatic annotation (unreviewed entries).

Sub-pathway: L-threonine from L-aspartate
Step 1 of 5: aspartate kinase (EC 2.7.2.4). Genes: DES40_2128 (A0A420WEC0)
  L-aspartate + ATP = 4-phospho-L-aspartate + ADP [RHEA:23776]
Step 2 of 5: aspartate-semialdehyde dehydrogenase (EC 1.2.1.11). Genes: asd (DES40_0616, A0A420WJV0)
  L-aspartate 4-semialdehyde + phosphate + NADP(+) = 4-phospho-L-aspartate + NADPH + H(+) [RHEA:24284]
Step 5 of 5: threonine synthase (EC 4.2.3.1). Genes: DES40_0711 (A0A420WKG4)
  O-phospho-L-homoserine + H2O = L-threonine + phosphate [RHEA:10840]

Not placed at a step:
Other members. Genes: DES40_2395 (A0A420WF34)
